Ribosome 30S subunit in Thiosulfativibrio zosterae AkT22

Genome GCF_011398155.1 (Gammaproteobacteria); 21 of 21 orthologous groups present.

- RpsA, Ribosomal protein S1 (COG0539): THMIRH_RS06785 (WP_173291371.1, 554 aa)
- RpsB, Ribosomal protein S2 (COG0052): THMIRH_RS07140 (WP_173291439.1, 246 aa)
- RpsC, Ribosomal protein S3 (COG0092): THMIRH_RS02360 (WP_173290385.1, 226 aa)
- RpsD, Ribosomal protein S4 or related protein (COG0522): THMIRH_RS02445 (WP_173290421.1, 206 aa)
- RpsE, Ribosomal protein S5 (COG0098): THMIRH_RS02415 (WP_173290408.1, 169 aa)
- RpsF, Ribosomal protein S6 (COG0360): THMIRH_RS06765 (WP_173291367.1, 116 aa)
- RpsG, Ribosomal protein S7 (COG0049): THMIRH_RS02310 (WP_173290369.1, 157 aa)
- RpsH, Ribosomal protein S8 (COG0096): THMIRH_RS02400 (WP_173290401.1, 131 aa)
- RpsI, Ribosomal protein S9 (COG0103): THMIRH_RS03315 (WP_173290729.1, 130 aa)
- RpsJ, Ribosomal protein S10 (COG0051): THMIRH_RS02325 (WP_173290373.1, 103 aa)
- RpsK, Ribosomal protein S11 (COG0100): THMIRH_RS02440 (WP_173290419.1, 131 aa)
- RpsL, Ribosomal protein S12 (COG0048): THMIRH_RS02305 (WP_173290368.1, 124 aa)
- RpsM, Ribosomal protein S13 (COG0099): THMIRH_RS02435 (WP_173290417.1, 118 aa)
- RpsN, Ribosomal protein S14 (COG0199): THMIRH_RS02395 (WP_173290399.1, 101 aa)
- RpsO, Ribosomal protein S15P/S13E (COG0184): THMIRH_RS06850 (WP_173291384.1, 88 aa)
- RpsP, Ribosomal protein S16 (COG0228): THMIRH_RS09200 (WP_173291814.1, 80 aa)
- RpsQ, Ribosomal protein S17 (COG0186): THMIRH_RS02375 (WP_173290391.1, 87 aa)
- RpsR, Ribosomal protein S18 (COG0238): THMIRH_RS06760 (WP_173291366.1, 75 aa)
- RpsS, Ribosomal protein S19 (COG0185): THMIRH_RS02350 (WP_173290383.1, 91 aa)
- RpsT, Ribosomal protein S20 (COG0268): THMIRH_RS09015 (WP_173291777.1, 87 aa)
- RpsU, Ribosomal protein S21 (COG0828): THMIRH_RS02830 (WP_173290560.1, 71 aa)
